Tyrosine metabolism in Saccharibacillus sacchari DSM 19268
Subsystem of EMBL GEMs Saccharibacillus sacchari DSM 19268, a genome-scale metabolic model of Saccharibacillus sacchari DSM 19268. It holds 3 reactions and 1 gene.
The model file names no subsystems; reactions are grouped by the subsystem or pathway that their identifiers have in BiGG, VMH, KEGG or MetaCyc, so a group may be only a fragment of its pathway.

reaction | equation | compartment | EC | gene rule | PMID
4 carboxy 2 hydroxymuconate 6 semialdehyde dehydrogenase | H2O + NAD+ + 2-Hydroxy-5-carboxymethylmuconate-Semialdehyde → 2 H+ + NADH + 5-Carboxymethyl-2-hydroxymuconate | cytosol | 1.2.1.60 | - | -
5 carboxymethyl 2 hydroxymuconate delta isomerase | 5-Carboxymethyl-2-hydroxymuconate → 5-Carboxy-2-oxohept-3-enedioate | cytosol | 5.3.3.10 | - | -
2-hydroxyhepta-2,4-diene-1,7-dioate isomerase | 2-Hydroxyhepta-2-4-dienedioate ⇌ 2-Oxohept-3-ene-1,7-dioate | cytosol | - | WP_037288951.1 | -